One subsystem of EMBL GEMs Paenibacillus algorifonticola XJ259, a genome-scale metabolic model of Paenibacillus algorifonticola XJ259: 6 reactions and 4 genes.
The model file names no subsystems; reactions are grouped by the subsystem or pathway that their identifiers have in BiGG, VMH, KEGG or MetaCyc, so a group may be only a fragment of its pathway.

1. Alpha-glucuronidase, de-branching xylan
   H2O + Xylan (4 backbone units, 1 glcur side chain) ⇌ D-Glucuronate + Xylotetraose  (cytosol)
   Genes: WP_046230517.1

2. Exo-xylosidase
   3 H2O + Xylotetraose ⇌ 4 D-Xylose  (cytosol)
   Genes: WP_046231714.1 or WP_046231826.1

3. Exo-xylosidase
   2 H2O + Xylotriose ⇌ 3 D-Xylose  (cytosol)
   Genes: WP_046231714.1 or WP_046231826.1

4. Exo-xylosidase
   H2O + Xylobiose ⇌ 2 D-Xylose  (cytosol)
   Genes: WP_046231714.1 or WP_046231826.1

5. Xylanase (endo-acting) (extracellular)
   H2O + Xylan (12 backbone units, 3 glcur side chain) → Xylan (4 backbone units, 1 glcur side chain) + Xylan (8 backbone units, 2 glcur side chain)  (extracellular space)
   Genes: WP_052737078.1

6. Xylanase (endo-acting) (extracellular)
   H2O + Xylan (8 backbone units, 2 glcur side chain) → 2 Xylan (4 backbone units, 1 glcur side chain)  (extracellular space)
   Genes: WP_052737078.1

Genes: WP_046230517.1, WP_052737078.1, WP_046231714.1, WP_046231826.1

Subsystem: Xylan Metabolism